# Histidine metabolism - Singulisphaera photorubra
KEGG pathway sing00340
Organism: Singulisphaera photorubra (Prokaryotes > Bacteria > Planctomycetota > Singulisphaera)
Genes are placed on KEGG's reference pathway by orthology. The organism may not use every step.
Only part of this genome's gene assignments is listed here.
Class: Metabolism > Amino acid metabolism

Histidine biosynthesis, PRPP => histidine (module M00026, partly present)
1) 5-Phospho-alpha-D-ribose 1-diphosphate <=> 1-(5-Phospho-D-ribosyl)-ATP. 1-(5-Phospho-D-ribosyl)-ATP + Diphosphate <=> ATP + 5-Phospho-alpha-D-ribose 1-diphosphate (R01071, EC 2.4.2.17). Catalysed by ATP phosphoribosyltransferase: hisG (V5E97_01440).
2) 1-(5-Phospho-D-ribosyl)-ATP => Phosphoribosyl-AMP. 1-(5-Phospho-D-ribosyl)-ATP + H2O <=> Phosphoribosyl-AMP + Diphosphate (R04035, EC 3.6.1.31). Catalysed by phosphoribosyl-ATP pyrophosphohydrolase: hisE (V5E97_13535).
3) Phosphoribosyl-AMP => 5-(5-Phospho-D-ribosylaminoformimino)-1-(5-phosphoribosyl)-imidazole-4-carboxamide. Phosphoribosyl-AMP + H2O <=> 5-(5-Phospho-D-ribosylaminoformimino)-1-(5-phosphoribosyl)-imidazole-4-carboxamide (R04037, EC 3.5.4.19). Catalysed by phosphoribosyl-AMP cyclohydrolase: hisI (V5E97_18960).
4) 5-(5-Phospho-D-ribosylaminoformimino)-1-(5-phosphoribosyl)-imidazole-4-carboxamide => N-(5'-Phospho-D-1'-ribulosylformimino)-5-amino-1-(5''-phospho-D-ribosyl)-4-imidazolecarboxamide. Reaction R04640.
5) N-(5'-Phospho-D-1'-ribulosylformimino)-5-amino-1-(5''-phospho-D-ribosyl)-4-imidazolecarboxamide => D-erythro-1-(Imidazol-4-yl)glycerol 3-phosphate. N-(5'-Phospho-D-1'-ribulosylformimino)-5-amino-1-(5''-phospho-D-ribosyl)-4-imidazolecarboxamide + L-Glutamine <=> D-erythro-1-(Imidazol-4-yl)glycerol 3-phosphate + 1-(5'-Phosphoribosyl)-5-amino-4-imidazolecarboxamide + L-Glutamate (R04558, EC 4.3.2.10). Catalysed by imidazole glycerol-phosphate synthase subunit HisF: hisF (V5E97_14035); imidazole glycerol-phosphate synthase subunit HisH: hisH (V5E97_32610).
6) D-erythro-1-(Imidazol-4-yl)glycerol 3-phosphate => 3-(Imidazol-4-yl)-2-oxopropyl phosphate. Reaction R03457.
7) 3-(Imidazol-4-yl)-2-oxopropyl phosphate <=> L-Histidinol phosphate. L-Histidinol phosphate + 2-Oxoglutarate <=> 3-(Imidazol-4-yl)-2-oxopropyl phosphate + L-Glutamate (R03243, EC 2.6.1.9). Catalysed by histidinol-phosphate aminotransferase: hisC (V5E97_39535).
8) L-Histidinol phosphate => L-Histidinol. Reaction R03013.
9) L-Histidinol => L-Histidinal. L-Histidinol + NAD+ <=> L-Histidinal + NADH + H+ (R03012, EC 1.1.1.23). Catalysed by histidinol dehydrogenase: hisD (V5E97_39545).
10) L-Histidinal => L-Histidine. L-Histidinal + H2O + NAD+ <=> L-Histidine + NADH + H+ (R01163, EC 1.1.1.23). Catalysed by histidinol dehydrogenase: hisD.
